One subsystem of EMBL GEMs Streptacidiphilus oryzae TH49, a genome-scale metabolic model of Streptacidiphilus oryzae TH49: 4 reactions and 4 genes.
The model file names no subsystems; reactions are grouped by the subsystem or pathway that their identifiers have in BiGG, VMH, KEGG or MetaCyc, so a group may be only a fragment of its pathway.

- D-Fructose 1-phosphate <=> Dihydroxyacetone phosphate + D-Glyceraldehyde in the cytosol. D Fructose 1 phosphate D glyceraldehyde 3 phosphate lyase (EC 4.1.2.13), encoded by WP_037573293.1.
- GTP + H+ + D-Mannose 1-phosphate => GDP-D-mannose + Diphosphate in the cytosol. Mannose 1 phosphate guanylyltransferase (EC 2.7.7.13), encoded by WP_037568366.1 or WP_037573824.1.
- H+ [extracellular space] + L-Rhamnose [extracellular space] => H+ [cytosol] + L-Rhamnose [cytosol]. L-rhamnose transport via proton symport, no gene assigned.
- NAD+ + D-Sorbitol => D-Fructose + H+ + NADH in the cytosol. D sorbitol dehydrogenase  D fructose producing (EC 1.1.1.15), encoded by WP_037570618.1.

Genes: WP_037573293.1, WP_037568366.1, WP_037573824.1, WP_037570618.1

Subsystem: Fructose and mannose metabolism